A KEGG organism pathway
Organism: Henckelia pumila (Eukaryotes > Plants > Eudicots > African violet family)
Projected from a reference pathway through KEGG orthologs, so not all of it need apply to this organism.
Only part of this genome's gene assignments is listed here.

Genes:
140880421: long chain base biosynthesis protein 2a [K00654; EC 2.3.1.50]
140879445: serine/threonine-protein phosphatase 2A regulatory subunit A [K03456]
140877521: serine/threonine-protein phosphatase PP2A-2 catalytic subunit [K04382; EC 3.1.3.16]
140875171: 3-dehydrosphinganine reductase [K04708; EC 1.1.1.102]
140884258: probable serine/threonine protein phosphatase 2A regulatory subunit B''delta [K11583]
140875825: non-lysosomal glucosylceramidase [K17108; EC 3.2.1.45]

The pathway described above: Cornified envelope formation - Henckelia pumila
KEGG pathway hpum04382
Class: Organismal Systems > Development and regeneration
